Alpha-ribazole biosynthesis in Aquisalimonas asiatica

Class: Nucleoside biosynthesis. Proteins placed by automatic annotation (unreviewed entries).

Sub-pathway: alpha-ribazole from 5,6-dimethylbenzimidazole
Step 1 of 2: nicotinate-nucleotide--dimethylbenzimidazole phosphoribosyltransferase (EC 2.4.2.21). Genes: cobT (SAMN04488052_106154, A0A1H8UFP5)
  5,6-dimethylbenzimidazole + nicotinate beta-D-ribonucleotide = alpha-ribazole 5'-phosphate + nicotinate + H(+) [RHEA:11196]
